Coenzyme metabolism > prenylquinone biosynthesis > ubiquinone biosynthesis > C-methyltransferase (COQ5)
Durio zibethinus, MapMan bin assignment (PLAZA 5.0)

Identifier: 7.8.3.3
Parent bin: Coenzyme metabolism > prenylquinone biosynthesis > ubiquinone biosynthesis

Genes assigned to this bin (3):
- Duzib160G0192
- Duzib168G0788
- Duzib168G1985
